Organism: Phocoenobacter uteri. Proteins placed by automatic annotation (unreviewed entries).

Member: glycine hydroxymethyltransferase (EC 2.1.2.1). Genes: glyA (NCTC12872_01276, A0A379CAI1)
  (6R)-5,10-methylene-5,6,7,8-tetrahydrofolate + glycine + H2O = (6S)-5,6,7,8-tetrahydrofolate + L-serine [RHEA:15481]
Member: methylenetetrahydrofolate dehydrogenase (NADP(+)) (EC 1.5.1.5); methenyltetrahydrofolate cyclohydrolase (EC 3.5.4.9). Genes: folD_1 (NCTC12872_00979, A0A379CBA1)
  (6R)-5,10-methylene-5,6,7,8-tetrahydrofolate + NADP(+) = (6R)-5,10-methenyltetrahydrofolate + NADPH [RHEA:22812]
  (6R)-5,10-methenyltetrahydrofolate + H2O = (6R)-10-formyltetrahydrofolate + H(+) [RHEA:23700]

Pathway: tetrahydrofolate interconversion (one-carbon metabolism) in Phocoenobacter uteri.
